Organism: Aspergillus glaucus CBS 516.65. Proteins placed by automatic annotation (unreviewed entries).

Sub-pathway: XMP from IMP
Step 1 of 1: IMP dehydrogenase (EC 1.1.1.205). Genes: ASPGLDRAFT_43433 (A0A1L9VSQ4)
  IMP + NAD(+) + H2O = XMP + NADH + H(+) [RHEA:11708]

Pathway: XMP biosynthesis via de novo pathway (purine metabolism) in Aspergillus glaucus CBS 516.65.
